Peptidoglycan biosynthesis in Tistlia consotensis USBA 355

Class: Cell wall biogenesis. Proteins placed by automatic annotation (unreviewed entries).

Member: D-alanine--D-alanine ligase (EC 6.3.2.4). Genes: ddl (SAMN05428998_13019, A0A1Y6CQF9)
  2 D-alanine + ATP = D-alanyl-D-alanine + ADP + phosphate + H(+) [RHEA:11224]
Member: UDP-N-acetylmuramate dehydrogenase (EC 1.3.1.98). Genes: murB (SAMN05428998_13018, A0A1Y6CR28)
  UDP-N-acetyl-alpha-D-muramate + NADP(+) = UDP-N-acetyl-3-O-(1-carboxyvinyl)-alpha-D-glucosamine + NADPH + H(+) [RHEA:12248]
Member: glutamate racemase (EC 5.1.1.3). Genes: murI (SAMN05428998_10348, A0A1Y6BGC6)
  L-glutamate = D-glutamate [RHEA:12813]
Member: UDP-N-acetylmuramoyl-L-alanine--D-glutamate ligase (EC 6.3.2.9). Genes: murD (SAMN05428998_13014, A0A1Y6CJR8)
  UDP-N-acetyl-alpha-D-muramoyl-L-alanine + D-glutamate + ATP = UDP-N-acetyl-alpha-D-muramoyl-L-alanyl-D-glutamate + ADP + phosphate + H(+) [RHEA:16429]
Member: UDP-N-acetylglucosamine 1-carboxyvinyltransferase (EC 2.5.1.7). Genes: murA (SAMN05428998_15015, A0A1Y6CRG3)
  phosphoenolpyruvate + UDP-N-acetyl-alpha-D-glucosamine = UDP-N-acetyl-3-O-(1-carboxyvinyl)-alpha-D-glucosamine + phosphate [RHEA:18681]
Member: UDP-N-acetylmuramate--L-alanine ligase (EC 6.3.2.8). Genes: murC (SAMN05428998_13017, A0A1Y6CK73)
  UDP-N-acetyl-alpha-D-muramate + L-alanine + ATP = UDP-N-acetyl-alpha-D-muramoyl-L-alanine + ADP + phosphate + H(+) [RHEA:23372]
Member: UDP-N-acetylmuramoyl-L-alanyl-D-glutamate--2,6-diaminopimelate ligase (EC 6.3.2.13). Genes: murE (SAMN05428998_13011, A0A1Y6CR20)
  UDP-N-acetyl-alpha-D-muramoyl-L-alanyl-D-glutamate + meso-2,6-diaminopimelate + ATP = UDP-N-acetyl-alpha-D-muramoyl-L-alanyl-gamma-D-glutamyl-meso-2,6-diaminopimelate + ADP + phosphate + H(+) [RHEA:23676]
Member: peptidoglycan glycosyltransferase (EC 2.4.99.28). Genes: SAMN05428998_101620 (A0A1Y6BAU4), mrdB (SAMN05428998_101383, A0A1Y6BAX2), mtgA (SAMN05428998_11742, A0A1Y6C6L0), SAMN05428998_12729 (A0A1Y6CJX1)
  [GlcNAc-(1->4)-Mur2Ac(oyl-L-Ala-gamma-D-Glu-L-Lys-D-Ala-D-Ala)](n)-di-trans,octa-cis-undecaprenyl diphosphate + beta-D-GlcNAc-(1->4)-Mur2Ac(oyl-L-Ala-gamma-D-Glu-L-Lys-D-Ala-D-Ala)-di-trans,octa-cis-undecaprenyl diphosphate = [GlcNAc-(1->4)-Mur2Ac(oyl-L-Ala-gamma-D-Glu-L-Lys-D-Ala-D-Ala)](n+1)-di-trans,octa-cis-undecaprenyl diphosphate + di-trans,octa-cis-undecaprenyl diphosphate + H(+) [RHEA:23708]
Member: UDP-N-acetylmuramoyl-tripeptide--D-alanyl-D-alanine ligase (EC 6.3.2.10). Genes: murF (SAMN05428998_13012, A0A1Y6CRK4)
  D-alanyl-D-alanine + UDP-N-acetyl-alpha-D-muramoyl-L-alanyl-gamma-D-glutamyl-meso-2,6-diaminopimelate + ATP = UDP-N-acetyl-alpha-D-muramoyl-L-alanyl-gamma-D-glutamyl-meso-2,6-diaminopimeloyl-D-alanyl-D-alanine + ADP + phosphate + H(+) [RHEA:28374]
Member: phospho-N-acetylmuramoyl-pentapeptide-transferase (EC 2.7.8.13). Genes: mraY (SAMN05428998_13013, A0A1Y6CKC7)
  UDP-N-acetyl-alpha-D-muramoyl-L-alanyl-gamma-D-glutamyl-meso-2,6-diaminopimeloyl-D-alanyl-D-alanine + di-trans,octa-cis-undecaprenyl phosphate = di-trans,octa-cis-undecaprenyl diphospho-N-acetyl-alpha-D-muramoyl-L-alanyl-D-glutamyl-meso-2,6-diaminopimeloyl-D-alanyl-D-alanine + UMP [RHEA:28386]
Member: undecaprenyldiphospho-muramoylpentapeptide beta-N-acetylglucosaminyltransferase (EC 2.4.1.227). Genes: murG (SAMN05428998_13016, A0A1Y6CLB3)
  di-trans,octa-cis-undecaprenyl diphospho-N-acetyl-alpha-D-muramoyl-L-alanyl-D-glutamyl-meso-2,6-diaminopimeloyl-D-alanyl-D-alanine + UDP-N-acetyl-alpha-D-glucosamine = di-trans,octa-cis-undecaprenyl diphospho-[N-acetyl-alpha-D-glucosaminyl-(1->4)]-N-acetyl-alpha-D-muramoyl-L-alanyl-D-glutamyl-meso-2,6-diaminopimeloyl-D-alanyl-D-alanine + UDP + H(+) [RHEA:31227]
Other members. Genes: SAMN05428998_104216 (A0A1Y6BLF6), SAMN05428998_11799 (A0A1Y6C813), SAMN05428998_11973 (A0A1Y6CBS8), SAMN05428998_13359 (A0A1Y6CL78), SAMN05428998_12828 (A0A1Y6CRY3), murJ (SAMN05428998_1337, A0A1Y6CSB3), murJ (SAMN05428998_1555, A0A1Y6CWY7)
